# Cyanoamino acid metabolism - Solanum pennellii
KEGG pathway spen00460
Organism: Solanum pennellii (Eukaryotes > Plants > Eudicots > Nightshade family)
Projected from a reference pathway through KEGG orthologs, so not all of it need apply to this organism.
Class: Metabolism > Metabolism of other amino acids

Reactions
- Formamide => Ammonia. Formamide + H2O <=> Formate + Ammonia (R00524, EC 3.5.1.49). Catalysed by formamidase: 107011137.
- Hydrogen cyanide + L-Cysteine => 3-Cyano-L-alanine. L-Cysteine + Hydrogen cyanide <=> Hydrogen sulfide + 3-Cyano-L-alanine (R03524, EC 4.4.1.9). Catalysed by L-3-cyanoalanine synthase/ cysteine synthase: 107008051, 107032363.
- 3-Cyano-L-alanine => L-Aspartate. 3-Cyano-L-alanine + 2 H2O <=> L-Aspartate + Ammonia (R00486, EC 3.5.5.4). Catalysed by beta-cyano-L-alanine hydratase/nitrilase: 107004945.
- L-Asparagine => L-Aspartate. L-Asparagine + H2O <=> L-Aspartate + Ammonia (R00485, EC 3.5.1.1). Catalysed by L-asparaginase / beta-aspartyl-peptidase: 107014645, 107016092, 107021407.
- 3-Cyano-L-alanine => L-Asparagine. L-Asparagine <=> 3-Cyano-L-alanine + H2O (R01267, EC 3.5.5.4, 4.2.1.65). Catalysed by beta-cyano-L-alanine hydratase/nitrilase: 107004945.
- 3-Cyano-L-alanine => gamma-Glutamyl-beta-cyanoalanine. 3-Cyano-L-alanine + L-Glutamate <=> gamma-Glutamyl-beta-cyanoalanine + H2O (R03970, EC 2.3.2.2). Catalysed by gamma-glutamyltranspeptidase / glutathione hydrolase / leukotriene-C4 hydrolase: 107007403, 107019015.
- 3-Aminopropiononitrile => gamma-Glutamyl-beta-aminopropiononitrile. 3-Aminopropiononitrile + L-Glutamate <=> gamma-Glutamyl-beta-aminopropiononitrile + H2O (R03971, EC 2.3.2.2). Catalysed by gamma-glutamyltranspeptidase / glutathione hydrolase / leukotriene-C4 hydrolase: 107007403, 107019015.
- Dhurrin => (S)-4-Hydroxymandelonitrile. Dhurrin + H2O <=> (S)-4-Hydroxymandelonitrile + beta-D-Glucose (R10035, EC 3.2.1.21). Catalysed by beta-glucosidase: 107004880, 107014575, 107024880, 107025946, 107029593, 107029594; beta-glucosidase: 107004055, 107004069, 107008330, 107015268, 107018059, 107021465, 107021466, 107023124, 107023572, 107023690; beta-glucosidase: 107005835, 107010940, 107010941, 107010943, 107012971, 107014337, 107025444, 107026460.
- Glycine <=> L-Serine. 5,10-Methylenetetrahydrofolate + Glycine + H2O <=> Tetrahydrofolate + L-Serine (R00945, EC 2.1.2.1). Catalysed by glycine hydroxymethyltransferase: 107007366, 107007701, 107007833, 107010969, 107020327, 107028019.
- Mandelonitrile => Hydrogen cyanide. Mandelonitrile <=> Hydrogen cyanide + Benzaldehyde (R01767, EC 4.1.2.10). Catalysed by (R)-mandelonitrile lyase: 107014093.
- Prunasin => Mandelonitrile. Prunasin + H2O <=> Mandelonitrile + D-Glucose (R02558, EC 3.2.1.21). Catalysed by beta-glucosidase: 107004880, 107014575, 107024880, 107025946, 107029593, 107029594; beta-glucosidase: 107004055, 107004069, 107008330, 107015268, 107018059, 107021465, 107021466, 107023124, 107023572, 107023690; beta-glucosidase: 107005835, 107010940, 107010941, 107010943, 107012971, 107014337, 107025444, 107026460.
- Amygdalin => Prunasin. Prunasin + D-Glucose <=> Amygdalin + H2O (R02985, EC 3.2.1.21). Catalysed by beta-glucosidase: 107004880, 107014575, 107024880, 107025946, 107029593, 107029594; beta-glucosidase: 107004055, 107004069, 107008330, 107015268, 107018059, 107021465, 107021466, 107023124, 107023572, 107023690; beta-glucosidase: 107005835, 107010940, 107010941, 107010943, 107012971, 107014337, 107025444, 107026460.
- Lotaustralin => (2R)-2-Hydroxy-2-methylbutanenitrile. Lotaustralin + H2O <=> (2R)-2-Hydroxy-2-methylbutanenitrile + beta-D-Glucose (R10039, EC 3.2.1.21). Catalysed by beta-glucosidase: 107004880, 107014575, 107024880, 107025946, 107029593, 107029594; beta-glucosidase: 107004055, 107004069, 107008330, 107015268, 107018059, 107021465, 107021466, 107023124, 107023572, 107023690; beta-glucosidase: 107005835, 107010940, 107010941, 107010943, 107012971, 107014337, 107025444, 107026460.
- Linamarin => Acetone cyanohydrin. Linamarin + H2O <=> Acetone cyanohydrin + beta-D-Glucose (R10040, EC 3.2.1.21). Catalysed by beta-glucosidase: 107004880, 107014575, 107024880, 107025946, 107029593, 107029594; beta-glucosidase: 107004055, 107004069, 107008330, 107015268, 107018059, 107021465, 107021466, 107023124, 107023572, 107023690; beta-glucosidase: 107005835, 107010940, 107010941, 107010943, 107012971, 107014337, 107025444, 107026460.

Compounds on the reference map, across all species
Ammonia; Glycine; L-Aspartate; L-Serine; L-Phenylalanine; L-Tyrosine; L-Cysteine; L-Asparagine; L-Valine; Glutamate; L-Isoleucine; Formamide; Mandelonitrile; Prunasin; Hydrogen cyanide; Alanine; Linamarin; 3-Cyano-L-alanine; Acetone cyanohydrin; N-Hydroxy-L-tyrosine; (E)-2-Methylpropanal oxime; (S)-4-Hydroxymandelonitrile; (E)-4-Hydroxyphenylacetaldoxime; Dhurrin; 3-Aminopropiononitrile; gamma-Glutamyl-beta-cyanoalanine; alpha-Aminopropiononitrile; gamma-Amino-gamma-cyanobutanoate; gamma-Glutamyl-beta-aminopropiononitrile; Amygdalin; Lotaustralin; N,N-Dihydroxy-L-tyrosine; Phenylacetonitrile; (Z)-Phenylacetaldehyde oxime; (2R)-2-Hydroxy-2-methylbutanenitrile; (E)-2-Methylbutanal oxime; N-Hydroxy-L-phenylalanine; (E)-Phenylacetaldoxime; N,N-Dihydroxy-L-phenylalanine; N-Hydroxy-L-isoleucine; N,N-Dihydroxy-L-isoleucine; (Z)-2-Methylbutanal oxime; N-Hydroxy-L-valine; N,N-Dihydroxy-L-valine; (Z)-2-Methylpropanal oxime

Related pathways
- Alanine, aspartate and glutamate metabolism; Glycine, serine and threonine metabolism; Cysteine and methionine metabolism; Valine, leucine and isoleucine biosynthesis; Tyrosine metabolism; Phenylalanine metabolism; beta-Alanine metabolism; Selenocompound metabolism; D-Amino acid metabolism; Glutathione metabolism; Nitrogen metabolism
